A KEGG organism pathway
Organism: Myxocyprinus asiaticus (Chinese sucker) (Eukaryotes > Animals > Fishes > Cypriniformes)
Derived from the reference map by orthology, which does not show that the pathway is active here.

Genes
- 127428810: ubiquitin-conjugating enzyme E2 R2-like [K02207; EC 2.3.2.23]
- ube2r2 (127430559): ubiquitin-conjugating enzyme E2 R2 [K02207; EC 2.3.2.23]
- 127438577: ubiquitin-conjugating enzyme E2 R2-like [K02207; EC 2.3.2.23]
- 127439314: ubiquitin-conjugating enzyme E2 R2-like [K02207; EC 2.3.2.23]
- 127441553: ubiquitin-conjugating enzyme E2 R2-like [K02207; EC 2.3.2.23]
- 127443178: ubiquitin-conjugating enzyme E2 R2-like [K02207; EC 2.3.2.23]
- 127440431: ubiquitin-60S ribosomal protein L40 [K02927]
- uba52 (127442693): ubiquitin-60S ribosomal protein L40 [K02927]
- 127446240: ubiquitin-40S ribosomal protein S27a [K02977]
- rps27a (127448705): ubiquitin-40S ribosomal protein S27a [K02977]
- 127429165: S-phase kinase-associated protein 1 [K03094]
- skp1 (127430695): S-phase kinase-associated protein 1 [K03094]
- 127411867: TNF receptor-associated factor 6 [K03175; EC 2.3.2.27]
- traf6 (127443482): TNF receptor-associated factor 6 [K03175; EC 2.3.2.27]
- 127419060: ubiquitin-like modifier-activating enzyme 1 [K03178; EC 6.2.1.45]
- uba1 (127419737): ubiquitin-like modifier-activating enzyme 1 isoform X1 [K03178; EC 6.2.1.45]
- uba7 (127446288): ubiquitin-like modifier-activating enzyme 1 [K03178; EC 6.2.1.45]
- 127431758: cullin-1-like isoform X1 [K03347]
- 127434184: cullin-1-like [K03347]
- 127441087: cullin-1 isoform X1 [K03347]
- 127443143: cullin-1-like [K03347]
- 127411911: anaphase-promoting complex subunit 1-like isoform X1 [K03348]
- 127413520: anaphase-promoting complex subunit 1-like isoform X1 [K03348]
- anapc2 (127428659): anaphase-promoting complex subunit 2 [K03349]
- 127450516: cell division cycle protein 27 homolog isoform X1 [K03350]
- 127451581: cell division cycle protein 27 homolog isoform X1 [K03350]
- 127410238: anaphase-promoting complex subunit 4-like isoform X1 [K03351]
- anapc4 (127416515): anaphase-promoting complex subunit 4 isoform X1 [K03351]
- 127414999: anaphase-promoting complex subunit 5-like [K03352]
- 127424440: anaphase-promoting complex subunit 5-like isoform X1 [K03352]
- 127447502: cell division cycle protein 16 homolog isoform X1 [K03353]
- 127447949: cell division cycle protein 16 homolog isoform X1 [K03353]
- 127415152: anaphase-promoting complex subunit 7 [K03354]
- 127423927: anaphase-promoting complex subunit 7-like [K03354]
- cdc23 (127428923): cell division cycle protein 23 homolog [K03355]
- 127431054: cell division cycle protein 23 homolog [K03355]
- anapc10 (127418836): anaphase-promoting complex subunit 10 [K03357]
- 127446546: anaphase-promoting complex subunit 11 isoform X1 [K03358]
- anapc11 (127449041): anaphase-promoting complex subunit 11 isoform X1 [K03358]
- cdc26 (127426987): anaphase-promoting complex subunit CDC26 [K03359]
- 127439916: anaphase-promoting complex subunit CDC26-like [K03359]
- fbxw11a (127413386): F-box and WD repeat domain-containing 11-A isoform X1 [K03362]
- 127418086: F-box and WD repeat domain-containing 11-A isoform X1 [K03362]
- 127433015: F-box and WD repeat domain-containing 11-B isoform X1 [K03362]
- 127433516: F-box and WD repeat domain-containing 11-B-like isoform X1 [K03362]
- 127441401: cell division cycle protein 20 homolog [K03363]
- 127441876: cell division cycle protein 20 homolog [K03363]
- 127415272: fizzy-related protein homolog [K03364]
- 127424359: fizzy-related protein homolog [K03364]
- 127441020: fizzy-related protein homolog isoform X1 [K03364]
- 127443068: fizzy-related protein homolog [K03364]
- 127450052: E3 ubiquitin-protein ligase RBX1 [K03868; EC 2.3.2.32]
- 127452336: RING-box protein 1-like [K03868; EC 2.3.2.32]
- 127422260: cullin-3 [K03869]
- 127429487: cullin-3-like [K03869]
- 127441100: cullin-3-A-like isoform X1 [K03869]
- 127442066: cullin-3-A-like [K03869]
- 127431964: cullin-2-like isoform X1 [K03870]
- cul2 (127434731): cullin-2 [K03870]
- 127446319: von Hippel-Lindau disease tumor suppressor-like isoform X1 [K03871]
- 127449315: von Hippel-Lindau disease tumor suppressor-like [K03871]
- 127431435: elongin-C-like isoform X1 [K03872]
- 127440502: elongin-C [K03872]
- elocb (127442263): elongin C paralog b [K03872]
- 127423024: elongin-B-like isoform X1 [K03873]
- 127427155: elongin-B-like isoform X1 [K03873]
- 127450758: elongin-B-like isoform X1 [K03873]
- elob (127451369): elongin-B [K03873]
- skp2 (127428594): S-phase kinase-associated protein 2 [K03875]
- 127431103: S-phase kinase-associated protein 2-like isoform X1 [K03875]
- 127432324: mitogen-activated protein kinase kinase kinase 1-like isoform X1 [K04416; EC 2.7.11.25]
- 127433272: mitogen-activated protein kinase kinase kinase 1-like isoform X1 [K04416; EC 2.7.11.25]
- 127417412: E3 ubiquitin-protein ligase Siah1 isoform X1 [K04506; EC 2.3.2.27]
- 127456508: E3 ubiquitin-protein ligase Siah1 isoform X1 [K04506; EC 2.3.2.27]
- ube2l3b (127418265): ubiquitin-conjugating enzyme E2 L3b [K04552; EC 2.3.2.23]
- 127432310: ubiquitin-conjugating enzyme E2 L3-like isoform X1 [K04552; EC 2.3.2.23]
- 127433527: ubiquitin-conjugating enzyme E2 L3-like [K04552; EC 2.3.2.23]
- 127439689: ubiquitin-conjugating enzyme E2 L3 [K04552; EC 2.3.2.23]
- 127419349: ubiquitin-conjugating enzyme E2 J2-like [K04554; EC 2.3.2.23]
- ube2j2 (127420509): ubiquitin-conjugating enzyme E2 J2 [K04554; EC 2.3.2.23]
- 127426328: ubiquitin-conjugating enzyme E2 J2-like [K04554; EC 2.3.2.23]
- ube2g2 (127446245): ubiquitin-conjugating enzyme E2 G2 isoform X1 [K04555; EC 2.3.2.23]
- 127448764: ubiquitin-conjugating enzyme E2 G2 [K04555; EC 2.3.2.23]
- prkn (127412044): LOW QUALITY PROTEIN: E3 ubiquitin-protein ligase parkin [K04556; EC 2.3.2.31]
- 127413705: E3 ubiquitin-protein ligase parkin-like [K04556; EC 2.3.2.31]
- 127412775: ubiquitin-conjugating enzyme E2 K-like [K04649; EC 2.3.2.23]
- 127418117: ubiquitin-conjugating enzyme E2 K-like isoform X1 [K04649; EC 2.3.2.23]
- 127443657: ubiquitin-conjugating enzyme E2 K [K04649; EC 2.3.2.23]
- 127445201: ubiquitin-conjugating enzyme E2 K-like [K04649; EC 2.3.2.23]
- 127450018: E3 ubiquitin-protein ligase SMURF2 isoform X1 [K04678; EC 2.3.2.26]
- 127450180: E3 ubiquitin-protein ligase SMURF1 isoform X1 [K04678; EC 2.3.2.26]
- 127451259: E3 ubiquitin-protein ligase SMURF1-like isoform X1 [K04678; EC 2.3.2.26]
- smurf2 (127452325): E3 ubiquitin-protein ligase SMURF2 isoform X1 [K04678; EC 2.3.2.26]
- socs1b (127443518): suppressor of cytokine signaling 1b [K04694]
- 127445437: suppressor of cytokine signaling 1-like [K04694]
- socs1a (127450115): suppressor of cytokine signaling 1a [K04694]
- 127452217: suppressor of cytokine signaling 1-like [K04694]
- socs3b (127423057): suppressor of cytokine signaling 3b [K04696]
- 127427452: suppressor of cytokine signaling 3-like [K04696]
- 127450412: suppressor of cytokine signaling 3-like [K04696]
- 127452179: suppressor of cytokine signaling 3-like [K04696]
- 127416391: E3 SUMO-protein ligase PIAS1-like isoform X1 [K04706; EC 2.3.2.-]
- 127417234: E3 SUMO-protein ligase PIAS1-like isoform X1 [K04706; EC 2.3.2.-]
- 127449093: E3 SUMO-protein ligase PIAS1-like isoform X1 [K04706; EC 2.3.2.-]
- 127455997: E3 SUMO-protein ligase PIAS1-like isoform X1 [K04706; EC 2.3.2.-]
- 127421729: E3 ubiquitin-protein ligase CBL-like isoform X1 [K04707; EC 2.3.2.27]
- 127429782: E3 ubiquitin-protein ligase CBL-like isoform X1 [K04707; EC 2.3.2.27]
- 127413464: E3 ubiquitin-protein ligase XIAP-like isoform X1 [K04725; EC 2.3.2.27]
- 127418382: E3 ubiquitin-protein ligase XIAP-like isoform X1 [K04725; EC 2.3.2.27]
- 127435765: NEDD4-like E3 ubiquitin-protein ligase WWP2 isoform X1 [K05630; EC 2.3.2.26]
- wwp2 (127437231): NEDD4-like E3 ubiquitin-protein ligase WWP2 isoform X1 [K05630; EC 2.3.2.26]
- 127418754: E3 ubiquitin-protein ligase Itchy-like [K05632; EC 2.3.2.26]
- 127419640: E3 ubiquitin-protein ligase Itchy-like isoform X1 [K05632; EC 2.3.2.26]
- itcha (127446004): itchy E3 ubiquitin protein ligase a [K05632; EC 2.3.2.26]
- 127449552: E3 ubiquitin-protein ligase Itchy isoform X1 [K05632; EC 2.3.2.26]
- 127431911: NEDD4-like E3 ubiquitin-protein ligase WWP1 [K05633; EC 2.3.2.26]
- 127434124: NEDD4-like E3 ubiquitin-protein ligase WWP1 [K05633; EC 2.3.2.26]
- 127435413: E3 ubiquitin-protein ligase Mdm2-like isoform X1 [K06643; EC 2.3.2.27]
- 127436816: E3 ubiquitin-protein ligase Mdm2-like isoform X1 [K06643; EC 2.3.2.27]
- 127446162: ubiquitin-conjugating enzyme E2 C-like [K06688; EC 2.3.2.23]
- 127448885: ubiquitin-conjugating enzyme E2 C-like [K06688; EC 2.3.2.23]
- 127411406: ubiquitin-conjugating enzyme E2 D4-like [K06689; EC 2.3.2.23]
- 127412448: ubiquitin-conjugating enzyme E2 D2-like isoform X1 [K06689; EC 2.3.2.23]
- ube2d2 (127412826): ubiquitin-conjugating enzyme E2 D2 isoform X1 [K06689; EC 2.3.2.23]
- 127413422: ubiquitin-conjugating enzyme E2 D2-like isoform X1 [K06689; EC 2.3.2.23]
- 127414118: ubiquitin-conjugating enzyme E2 D2-like isoform X1 [K06689; EC 2.3.2.23]
- ube2d4 (127415493): ubiquitin-conjugating enzyme E2 D4 [K06689; EC 2.3.2.23]
- 127417622: ubiquitin-conjugating enzyme E2 D2-like [K06689; EC 2.3.2.23]
- 127418046: ubiquitin-conjugating enzyme E2 D2-like [K06689; EC 2.3.2.23]
- 127423376: ubiquitin-conjugating enzyme E2 D4-like [K06689; EC 2.3.2.23]
- 127423987: ubiquitin-conjugating enzyme E2 D4 [K06689; EC 2.3.2.23]
- ube2d1b (127426766): ubiquitin-conjugating enzyme E2 D1b [K06689; EC 2.3.2.23]
- 127455573: ubiquitin-conjugating enzyme E2 D4-like [K06689; EC 2.3.2.23]
- rhobtb2a (127415450): rho-related BTB domain-containing protein 2 isoform X1 [K07868]
- rhobtb4 (127420076): rho related BTB domain containing 4 isoform X1 [K07868]
- 127423365: rho-related BTB domain-containing protein 1-like isoform X1 [K07868]
- 127423958: rho-related BTB domain-containing protein 2-like [K07868]
- 127426741: rho-related BTB domain-containing protein 1-like [K07868]
- 127432938: rho-related BTB domain-containing protein 2-like isoform X1 [K07868]
- 127433915: rho-related BTB domain-containing protein 2-like isoform X1 [K07868]
- 127439668: rho-related BTB domain-containing protein 1-like isoform X1 [K07868]
- 127446981: E3 ubiquitin-protein ligase Midline-1-like [K08285; EC 2.3.2.27]
- 127448245: E3 ubiquitin-protein ligase Midline-1-like [K08285; EC 2.3.2.27]
- ubb (127427487): polyubiquitin-B [K08770]
- 127432600: polyubiquitin-B isoform X1 [K08770]
- 127433340: polyubiquitin-C isoform X1 [K08770]
- 127440157: polyubiquitin-C-like [K08770]
- 127431726: E3 ubiquitin-protein ligase CHIP-like [K09561; EC 2.3.2.27]
- 127434596: E3 ubiquitin-protein ligase CHIP-like [K09561; EC 2.3.2.27]
- fbxo2 (127427926): F-box only protein 2 [K10099]
- 127416687: DNA damage-binding protein 2-like [K10140]
- cop1 (127441382): E3 ubiquitin-protein ligase COP1 [K10143; EC 2.3.2.27]
- 127442222: E3 ubiquitin-protein ligase COP1-like isoform X1 [K10143; EC 2.3.2.27]
- 127430572: RING finger and CHY zinc finger domain-containing protein 1-like isoform X1 [K10144; EC 2.3.2.27]
- 127437975: RING finger and CHY zinc finger domain-containing protein 1-like [K10144; EC 2.3.2.27]
- 127443691: F-box\/WD repeat-containing protein 7 isoform X1 [K10260]
- 127445159: F-box\/WD repeat-containing protein 7-like isoform X1 [K10260]
- 127430236: F-box\/WD repeat-containing protein 8-like [K10264]
- fbxo4 (127415286): F-box only protein 4 [K10291]
- 127424383: F-box only protein 4-like isoform X1 [K10291]
- 127427864: kelch-like protein 13 isoform X1 [K10447]
- 127433535: kelch-like protein 13 isoform X1 [K10447]
- si:rp71-68n21.9 (127447224): kelch-like protein 9 isoform X1 [K10447]
- 127441530: kelch-like ECH-associated protein 1A isoform X1 [K10456]
- 127442461: kelch-like ECH-associated protein 1A [K10456]
- keap1b (127446254): kelch-like ECH-associated protein 1B [K10456]
- 127449191: kelch-like ECH-associated protein 1B [K10456]
- ercc8 (127415168): DNA excision repair protein ERCC-8 [K10570]
- 127437834: DET1 homolog [K10571]
- 127412871: ubiquitin-conjugating enzyme E2 A-like isoform X1 [K10573; EC 2.3.2.23]
- 127417679: ubiquitin-conjugating enzyme E2 A isoform X1 [K10573; EC 2.3.2.23]
- 127447525: ubiquitin-conjugating enzyme E2 A-like [K10573; EC 2.3.2.23]
- 127448205: ubiquitin-conjugating enzyme E2 A-like [K10573; EC 2.3.2.23]
- 127429166: ubiquitin-conjugating enzyme E2 B [K10574; EC 2.3.2.23]
- 127430698: ubiquitin-conjugating enzyme E2 B [K10574; EC 2.3.2.23]
- 127421120: ubiquitin-conjugating enzyme E2 G1 isoform X1 [K10575; EC 2.3.2.23]
- ube2g1b (127428955): ubiquitin-conjugating enzyme E2G 1b [K10575; EC 2.3.2.23]
- 127431096: ubiquitin-conjugating enzyme E2 G1-like [K10575; EC 2.3.2.23]
- 127431932: ubiquitin-conjugating enzyme E2 G1 [K10575; EC 2.3.2.23]
- 127435088: ubiquitin-conjugating enzyme E2 H isoform X1 [K10576; EC 2.3.2.23]
- 127436640: ubiquitin-conjugating enzyme E2 H isoform X1 [K10576; EC 2.3.2.23]
- ube2ib (127431598): SUMO-conjugating enzyme UBC9-A [K10577]
- 127434572: SUMO-conjugating enzyme UBC9-B-like [K10577]
- 127449982: SUMO-conjugating enzyme UBC9-B [K10577]
- 127450048: SUMO-conjugating enzyme UBC9-like [K10577]
- 127451764: SUMO-conjugating enzyme UBC9-B [K10577]
- 127452334: SUMO-conjugating enzyme UBC9-like [K10577]
- ube2j1 (127409915): ubiquitin-conjugating enzyme E2 J1 isoform X1 [K10578; EC 2.3.2.23]
- 127421071: NEDD8-conjugating enzyme Ubc12 [K10579; EC 2.3.2.34]
- 127425151: NEDD8-conjugating enzyme Ubc12-like [K10579; EC 2.3.2.34]
- 127417157: ubiquitin-conjugating enzyme E2 N [K10580; EC 2.3.2.23]
- 127435223: ubiquitin-conjugating enzyme E2 N-like [K10580; EC 2.3.2.23]
- 127436981: ubiquitin-conjugating enzyme E2 N-like [K10580; EC 2.3.2.23]
- 127456255: ubiquitin-conjugating enzyme E2 N [K10580; EC 2.3.2.23]
- 127446047: (E3-independent) E2 ubiquitin-conjugating enzyme UBE2O-like [K10581; EC 2.3.2.24]
- 127448992: (E3-independent) E2 ubiquitin-conjugating enzyme UBE2O-like isoform X1 [K10581; EC 2.3.2.24]
- 127417181: ubiquitin-conjugating enzyme E2 Q2-like isoform X1 [K10582; EC 2.3.2.23]
- 127421551: ubiquitin-conjugating enzyme E2Q-like protein 1 [K10582; EC 2.3.2.23]
- 127425472: ubiquitin-conjugating enzyme E2Q-like protein 1 [K10582; EC 2.3.2.23]
- 127435600: ubiquitin-conjugating enzyme E2 Q2-like isoform X1 [K10582; EC 2.3.2.23]
- 127437546: ubiquitin-conjugating enzyme E2 Q2-like isoform X1 [K10582; EC 2.3.2.23]
- 127455807: ubiquitin-conjugating enzyme E2 Q2-like isoform X1 [K10582; EC 2.3.2.23]
- 127453276: ubiquitin-conjugating enzyme E2 S [K10583; EC 2.3.2.23]
- 127454286: ubiquitin-conjugating enzyme E2 S-like [K10583; EC 2.3.2.23]
- ube2z (127450130): ubiquitin-conjugating enzyme E2 Z [K10585; EC 2.3.2.23]
- 127451409: ubiquitin-conjugating enzyme E2 Z-like [K10585; EC 2.3.2.23]
- birc6 (127411149): baculoviral IAP repeat-containing protein 6 isoform X1 [K10586; EC 2.3.2.23]
- 127455575: baculoviral IAP repeat-containing protein 6-like isoform X1 [K10586; EC 2.3.2.23]
- 127446165: ubiquitin-protein ligase E3A [K10587; EC 2.3.2.26]
- 127449276: ubiquitin-protein ligase E3A-like [K10587; EC 2.3.2.26]
- 127418508: ubiquitin-protein ligase E3B-like [K10588; EC 2.3.2.26]
- 127439694: ubiquitin-protein ligase E3B-like [K10588; EC 2.3.2.26]
- ube3c (127444313): ubiquitin-protein ligase E3C isoform X1 [K10589; EC 2.3.2.26]
- 127451633: ubiquitin-protein ligase E3C-like [K10589; EC 2.3.2.26]
- trip12 (127416736): E3 ubiquitin-protein ligase TRIP12 isoform X1 [K10590; EC 2.3.2.26]
- 127456450: E3 ubiquitin-protein ligase TRIP12-like isoform X1 [K10590; EC 2.3.2.26]
- 127416584: E3 ubiquitin-protein ligase NEDD4-like isoform X1 [K10591; EC 2.3.2.26]
- 127455983: E3 ubiquitin-protein ligase NEDD4-like isoform X1 [K10591; EC 2.3.2.26]
- 127419154: E3 ubiquitin-protein ligase HUWE1-like isoform X1 [K10592; EC 2.3.2.26]
- 127420128: E3 ubiquitin-protein ligase HUWE1-like [K10592; EC 2.3.2.26]
- ubr5 (127453077): E3 ubiquitin-protein ligase UBR5 isoform X1 [K10593; EC 2.3.2.26]
- 127453594: E3 ubiquitin-protein ligase UBR5-like isoform X1 [K10593; EC 2.3.2.26]
- 127413792: probable E3 ubiquitin-protein ligase HERC1 isoform X1 [K10594; EC 2.3.2.26]
- 127428825: probable E3 ubiquitin-protein ligase HERC1 [K10594; EC 2.3.2.26]
- 127430759: probable E3 ubiquitin-protein ligase HERC1 [K10594; EC 2.3.2.26]
- 127456337: probable E3 ubiquitin-protein ligase HERC1 isoform X9 [K10594; EC 2.3.2.26]
- 127446039: E3 ubiquitin-protein ligase HERC2-like isoform X1 [K10595; EC 2.3.2.26]
- herc2 (127448869): E3 ubiquitin-protein ligase HERC2 [K10595; EC 2.3.2.26]
- 127422139: ubiquitin conjugation factor E4 A-like [K10596; EC 2.3.2.27]
- 127430084: ubiquitin conjugation factor E4 A-like [K10596; EC 2.3.2.27]
- 127419134: ubiquitin conjugation factor E4 B-like isoform X1 [K10597; EC 2.3.2.27]
- 127420131: ubiquitin conjugation factor E4 B-like isoform X1 [K10597; EC 2.3.2.27]
- 127430360: RING-type E3 ubiquitin-protein ligase PPIL2-like isoform X1 [K10598; EC 5.2.1.8]
- 127439678: RING-type E3 ubiquitin-protein ligase PPIL2-like [K10598; EC 5.2.1.8]
- 127412848: pre-mRNA-processing factor 19-like [K10599; EC 2.3.2.27]
- prpf19 (127417541): pre-mRNA-processing factor 19 [K10599; EC 2.3.2.27]
- 127423858: RING finger protein 37-like [K10600; EC 2.3.2.27]
- 127413446: E3 ubiquitin-protein ligase synoviolin [K10601; EC 2.3.2.27]
- 127417992: E3 ubiquitin-protein ligase synoviolin-like [K10601; EC 2.3.2.27]
- 127453161: E3 ubiquitin-protein ligase NHLRC1-like [K10602; EC 2.3.2.27]
- aire (127441306): autoimmune regulator [K10603]
- 127422895: probable E3 ubiquitin-protein ligase MGRN1 isoform X1 [K10604; EC 2.3.2.27]
- 127427286: probable E3 ubiquitin-protein ligase MGRN1 isoform X1 [K10604; EC 2.3.2.27]
- 127449959: probable E3 ubiquitin-protein ligase MGRN1 isoform X1 [K10604; EC 2.3.2.27]
- 127452101: probable E3 ubiquitin-protein ligase MGRN1 isoform X1 [K10604; EC 2.3.2.27]
- fancl (127411841): E3 ubiquitin-protein ligase FANCL isoform X1 [K10606; EC 2.3.2.27]
- 127426116: E3 ubiquitin-protein ligase TRIM32-like [K10607; EC 2.3.2.27]
- 127435723: E3 ubiquitin-protein ligase TRIM32-like [K10607; EC 2.3.2.27]
- 127432899: E3 ubiquitin-protein ligase TRIM37-like isoform X1 [K10608; EC 2.3.2.27]
- 127433993: E3 ubiquitin-protein ligase TRIM37-like isoform X1 [K10608; EC 2.3.2.27]
- 127412560: cullin-4B-like [K10609]
- cul4b (127417686): cullin-4B isoform X1 [K10609]
- cul4a (127443429): cullin-4A [K10609]
- ddb1 (127417365): DNA damage-binding protein 1 [K10610]
- 127456167: DNA damage-binding protein 1-like [K10610]
- 127416783: RING-box protein 2 [K10611]
- 127455682: RING-box protein 2-like [K10611]
- 127422337: cullin-5 [K10612]
- cul5b (127429222): cullin-5 isoform X1 [K10612]
- cul5a (127430301): cullin-5a [K10612]
- 127431039: cullin-5-like isoform X1 [K10612]
- 127444048: probable E3 ubiquitin-protein ligase HERC3 [K10614; EC 2.3.2.26]
- 127444704: probable E3 ubiquitin-protein ligase HERC3 isoform X1 [K10614; EC 2.3.2.26]
- 127411921: probable E3 ubiquitin-protein ligase HERC4 isoform X1 [K10615; EC 2.3.2.26]
- 127414362: probable E3 ubiquitin-protein ligase HERC4 isoform X1 [K10615; EC 2.3.2.26]
- herc56.1 (127444795): probable E3 ubiquitin-protein ligase HERC4 [K10615; EC 2.3.2.26]
- 127422048: SUMO-activating enzyme subunit 1 [K10684; EC 6.2.1.45]
- 127430320: SUMO-activating enzyme subunit 1-like isoform X1 [K10684; EC 6.2.1.45]
- 127436110: SUMO-activating enzyme subunit 2-like [K10685; EC 6.2.1.45]
- 127437205: SUMO-activating enzyme subunit 2 [K10685; EC 6.2.1.45]
- 127426278: NEDD8-activating enzyme E1 catalytic subunit isoform X1 [K10686; EC 6.2.1.64]
- 127428228: NEDD8-activating enzyme E1 catalytic subunit-like isoform X1 [K10686; EC 6.2.1.64]
- ube2f (127444357): NEDD8-conjugating enzyme UBE2F [K10687; EC 2.3.2.34]
- 127445123: NEDD8-conjugating enzyme UBE2F-like [K10687; EC 2.3.2.34]
- 127431434: probable ubiquitin-conjugating enzyme E2 W-B isoform X1 [K10688; EC 2.3.2.23, 2.3.2.25]
- 127434332: ubiquitin-conjugating enzyme E2 W isoform X1 [K10688; EC 2.3.2.23, 2.3.2.25]
- 127440501: ubiquitin-conjugating enzyme E2 W-like isoform X1 [K10688; EC 2.3.2.23, 2.3.2.25]
- 127442258: ubiquitin-conjugating enzyme E2 W-like isoform X1 [K10688; EC 2.3.2.23, 2.3.2.25]
- 127444368: ubiquitin-like modifier-activating enzyme 6 [K10699; EC 6.2.1.45]
- 127444690: ubiquitin-like modifier-activating enzyme 6 [K10699; EC 6.2.1.45]
- anapc13 (127429396): anaphase-promoting complex subunit 13 isoform X1 [K12456]
- 127428446: E3 ubiquitin-protein ligase NEDD4-like isoform X1 [K13305; EC 2.3.2.26]
- 127430763: E3 ubiquitin-protein ligase NEDD4-like isoform X1 [K13305; EC 2.3.2.26]
- 127428652: baculoviral IAP repeat-containing protein 2-like isoform X1 [K16060]
- 127430729: baculoviral IAP repeat-containing protein 2-like isoform X1 [K16060]
- 127419241: baculoviral IAP repeat-containing protein 7-like [K16061]
- birc7 (127419959): baculoviral IAP repeat-containing protein 7 [K16061]
- 127418044: E3 SUMO-protein ligase PIAS2-like isoform X1 [K16063; EC 2.3.2.-]
- 127434457: E3 SUMO-protein ligase PIAS2-like isoform X1 [K16063; EC 2.3.2.-]
- 127438337: E3 SUMO-protein ligase PIAS4-A-like isoform X1 [K16065; EC 2.3.2.27]
- 127439065: E3 SUMO-protein ligase PIAS4-A [K16065; EC 2.3.2.27]
- pias4b (127441348): E3 SUMO-protein ligase PIAS4b [K16065; EC 2.3.2.27]
- 127420767: ubiquitin-conjugating enzyme E2 E1-like [K20217; EC 2.3.2.23]
- 127425722: ubiquitin-conjugating enzyme E2 E1 [K20217; EC 2.3.2.23]
- ube2e3 (127447337): ubiquitin-conjugating enzyme E2 E3 [K20217; EC 2.3.2.23]
- 127447928: ubiquitin-conjugating enzyme E2 E3-like [K20217; EC 2.3.2.23]
- 127453226: ubiquitin-conjugating enzyme E2 E2 [K20217; EC 2.3.2.23]
- 127454314: ubiquitin-conjugating enzyme E2 E2 [K20217; EC 2.3.2.23]
- 127432511: E3 ubiquitin-protein ligase CBL-B-like isoform X1 [K22517; EC 2.3.2.27]
- 127433787: E3 ubiquitin-protein ligase CBL-B-like [K22517; EC 2.3.2.27]
- 127452870: E3 ubiquitin-protein ligase CBL-like isoform X1 [K22518; EC 2.3.2.27]
- cblc (127453562): E3 ubiquitin-protein ligase CBL-C isoform X1 [K22518; EC 2.3.2.27]
- anapc15 (127421846): anaphase-promoting complex subunit 15 isoform X1 [K25228]
- anapc16 (127426693): anaphase-promoting complex subunit 16 [K25229]

Name of this pathway: Ubiquitin mediated proteolysis - Myxocyprinus asiaticus (Chinese sucker)
KEGG pathway masi04120
Class: Genetic Information Processing > Folding, sorting and degradation

Protein ubiquitination plays an important role in eukaryotic cellular processes. It mainly functions as a signal for 26S proteasome dependent protein degradation. The addition of ubiquitin to proteins being degraded is performed by a reaction cascade consisting of three enzymes, named E1 (ubiquitin activating enzyme), E2 (ubiquitin conjugating enzyme), and E3 (ubiquitin ligase). Each E3 has specificity to its substrate, or proteins to be targeted by ubiquitination. Many E3s are discovered in eukaryotes and they are classified into four types: HECT type, U-box type, single RING-finger type, and multi-subunit RING-finger type. Multi-subunit RING-finger E3s are exemplified by cullin-Rbx E3s and APC/C. They consist of a RING-finger-containing subunit (RBX1 or RBX2) that functions to bind E2s, a scaffold-like cullin molecule, adaptor proteins, and a target recognizing subunit that binds substrates.
